Organism: Cylindrospermum stagnale PCC 7417, genome GCF_000317535.1 (Cyanobacteriota); 14 of 46 orthologous groups of one pathway present.

- Cmr4, CRISPR-Cas system type III CMR-effector complex subunit Cmr4, RAMP superfamily Cas7 group (COG1336): CYLST_RS19765 (WP_015209509.1, 283 aa), CYLST_RS31900 (WP_015186484.1, 335 aa)
- Csm3, CRISPR-Cas system type III CSM-effector complex subunit Csm3, RAMP superfamily Cas7 group (COG1337): CYLST_RS29310 (WP_245587447.1, 750 aa), CYLST_RS29320 (WP_015211365.1, 484 aa), CYLST_RS29330 (WP_015211367.1, 216 aa), CYLST_RS31910 (WP_015186486.1, 414 aa)
- Cas2, CRISPR/Cas system-associated endoribonuclease Cas2 (COG1343): CYLST_RS25060 (WP_015210542.1, 95 aa)
- Cas10, CRISPR/Cas system-associated protein Cas10, large subunit of type III CRISPR-Cas systems, contains HD superfamily nuclease domain (COG1353): CYLST_RS19755 (WP_015209507.1, 531 aa), CYLST_RS29335 (WP_015211368.1, 550 aa)
- Cas4, CRISPR/Cas system-associated exonuclease Cas4, RecB family (COG1468): CYLST_RS25050 (WP_015210539.1, 197 aa)
- Cas1, CRISPR-Cas system-associated integrase Cas1 (COG1518): CYLST_RS25055 (WP_015210540.1, 334 aa)
- Cmr6, CRISPR/Cas system CMR subunit Cmr6, Cas7 group, RAMP superfamily (COG1604): CYLST_RS19775 (WP_015209511.1, 538 aa)
- Cmr3, CRISPR-Cas system type III CMR-effector complex subunit Cmr3, RAMP superfamily Cas5 group (COG1769): CYLST_RS19760 (WP_015209508.1, 327 aa)
- Csa3, CRISPR-associated protein Csa3, CARF domain (COG3415): CYLST_RS10760 (WP_245587488.1, 191 aa), CYLST_RS12605 (WP_015208113.1, 317 aa), CYLST_RS19355 (WP_041233174.1, 128 aa), CYLST_RS20405 (WP_041233187.1, 125 aa), CYLST_RS21805 (WP_041233210.1, 128 aa), CYLST_RS25405 (WP_015210609.1, 199 aa), CYLST_RS29575 (WP_157162655.1, 143 aa), CYLST_RS29785 (WP_015328259.1, 150 aa), CYLST_RS29925 (WP_041234091.1, 128 aa), CYLST_RS33930 (WP_245587558.1, 318 aa), CYLST_RS34095 (WP_157162516.1, 147 aa), CYLST_RS35385 (WP_245587557.1, 77 aa)
- Cas6a, CRISPR/Cas system endoribonuclease Cas6, RAMP superfamily (COG5551): CYLST_RS25045 (WP_015210538.1, 282 aa), CYLST_RS29365 (WP_015211374.1, 383 aa)
- Cas10d, CRISPR-Cas system type I-D effector complex large subunit Cas10d/Csc3, contains HD superfamily nuclease domain (COG5930): CYLST_RS25025 (WP_015210534.1, 1109 aa)
- Csc1gr5, CRISPR-Cas system type I-D effector complex subunit Csc1, RAMP superfamily Cas5 group (COG5947): CYLST_RS25035 (WP_015210536.1, 235 aa)
- Csc2gr7, CRISPR-Cas system type I-D effector complex subunit Csc2, RAMP superfamily Cas7 group (COG5948): CYLST_RS25030 (WP_015210535.1, 342 aa)
- Csx10gr5, CRISPR-Cas system type II-D effector complex subunit Csx10, RAMP superfamily Cas5 group (COG5950): CYLST_RS29325 (WP_041234016.1, 517 aa)
Not found in this genome: Cas3 (COG1203), Csm5 (COG1332), Cmr1 (COG1367), Csm2 (COG1421), Csx1 (COG1517), Csm4 (COG1567), Cas6 (COG1583), Cas5 (COG1688), Cas7 (COG1857), Cas3 (COG2254), Cmr5 (COG3337), Cas9 (COG3513), Cas7 (COG3649), Csm6 (COG4006), Cas4 (COG4343), Cas12a (COG5931), Cas3f (COG5932), Cas5f (COG5933), Cas6e (COG5934), Cas6f (COG5935), Cas7f (COG5936), Cas8a4 (COG5937), Cas8b1 (COG5938), Cas8b2 (COG5939), Cas8b3 (COG5940), Cas8c (COG5941), Cas8e (COG5942), Cas8f (COG5943), Cas8g1 (COG5944), Csb1gr7 (COG5945), Csb5gr5 (COG5946), Cse2gr11 (COG5949)

Pathway or system: CRISPR-Cas system.
